Organism: Vreelandella sedimenti. Proteins placed by automatic annotation (unreviewed entries).

Sub-pathway: xanthine from guanine
Step 1 of 1: guanine deaminase (EC 3.5.4.3). Genes: guaD (HZU72_22520, A0A7Z0NBJ1)
  guanine + H2O + H(+) = xanthine + NH4(+) [RHEA:14665]

Pathway: guanine degradation (purine metabolism) in Vreelandella sedimenti.
